tRNA modification in Jannaschia CCS1

Genome GCF_000013565.1 (Alphaproteobacteria); 35 of 67 orthologous groups present.

- DusA, tRNA-dihydrouridine synthase (COG0042; EC 1.3.1.91): JANN_RS10825 (WP_011455259.1, 329 aa), JANN_RS11325 (WP_044007496.1, 328 aa)
  (1) 5,6-dihydrouridine(20) in tRNA + NADP(+) = uridine(20) in tRNA + NADPH + H(+). (2) 5,6-dihydrouridine(20) in tRNA + NAD(+) = uridine(20) in tRNA + NADH + H(+)
- MiaA, tRNA A37 N6-isopentenylltransferase MiaA (COG0324; EC 2.5.1.75): JANN_RS12455 (WP_011455582.1, 288 aa)
  adenosine(37) in tRNA + dimethylallyl diphosphate = N(6)-dimethylallyladenosine(37) in tRNA + diphosphate
- MiaB, tRNA A37 methylthiotransferase MiaB (COG0621; EC 2.8.4.3): JANN_RS01630 (WP_011453445.1, 419 aa), JANN_RS03535 (WP_044007250.1, 437 aa), JANN_RS05155 (WP_011454139.1, 458 aa)
  N(6)-dimethylallyladenosine(37) in tRNA + (sulfur carrier)-SH + AH2 + 2 S-adenosyl-L-methionine = 2-methylsulfanyl-N(6)-dimethylallyladenosine(37) in tRNA + (sulfur carrier)-H + 5'-deoxyadenosine + L-methionine + A + S-adenosyl-L-homocysteine + 2 H(+)
- TsaB, tRNA A37 threonylcarbamoyladenosine modification protein TsaB (COG1214): JANN_RS04395 (WP_011453988.1, 215 aa)
- TsaC, tRNA A37 threonylcarbamoyladenosine synthetase subunit TsaC/SUA5/YrdC (COG0009; EC 2.7.7.87): JANN_RS19730 (WP_044007109.1, 307 aa)
  L-threonine + hydrogencarbonate + ATP = L-threonylcarbamoyladenylate + diphosphate + H2O
- TsaD, tRNA A37 threonylcarbamoyltransferase TsaD (COG0533; EC 2.3.1.234): JANN_RS20720 (WP_044007853.1, 354 aa)
  L-threonylcarbamoyladenylate + adenosine(37) in tRNA = N(6)-L-threonylcarbamoyladenosine(37) in tRNA + AMP + H(+)
- TsaE, tRNA A37 threonylcarbamoyladenosine biosynthesis protein TsaE (COG0802): JANN_RS20625 (WP_044007851.1, 156 aa)
- TrmB, tRNA G46 N7-methylase TrmB (COG0220; EC 2.1.1.33): JANN_RS03585 (WP_166486047.1, 237 aa)
  guanosine(46) in tRNA + S-adenosyl-L-methionine = N(7)-methylguanosine(46) in tRNA + S-adenosyl-L-homocysteine
- TrmD, tRNA G37 N-methylase TrmD (COG0336; EC 2.1.1.228): JANN_RS03770 (WP_011453869.1, 275 aa)
  guanosine(37) in tRNA + S-adenosyl-L-methionine = N(1)-methylguanosine(37) in tRNA + S-adenosyl-L-homocysteine + H(+)
- MnmA, tRNA U34 2-thiouridine synthase MnmA/TrmU, contains the PP-loop ATPase domain (COG0482; EC 2.8.1.13): JANN_RS12685 (WP_011455628.1, 380 aa)
  S-sulfanyl-L-cysteinyl-[protein] + uridine(34) in tRNA + AH2 + ATP = 2-thiouridine(34) in tRNA + L-cysteinyl-[protein] + A + AMP + diphosphate + H(+)
- MnmC, tRNA U34 5-methylaminomethyl-2-thiouridine-forming methyltransferase MnmC (COG4121; EC 2.1.1.61): JANN_RS00705 (WP_011453266.1, 218 aa)
  5-aminomethyl-2-thiouridine(34) in tRNA + S-adenosyl-L-methionine = 5-methylaminomethyl-2-thiouridine(34) in tRNA + S-adenosyl-L-homocysteine + H(+)
- MnmE, tRNA U34 5-carboxymethylaminomethyl modifying GTPase MnmE/TrmE (COG0486): JANN_RS01000 (WP_011453325.1, 426 aa)
- MnmG, tRNA U34 5-carboxymethylaminomethyl modifying enzyme MnmG/GidA (COG0445): JANN_RS01005 (WP_011453326.1, 624 aa)
- PcnB, tRNA nucleotidyltransferase/poly(A) polymerase (COG0617; EC 2.7.7.72): JANN_RS00405 (WP_011453207.1, 379 aa)
  a tRNA precursor + 2 CTP + ATP = a tRNA with a 3' CCA end + 3 diphosphate
- QueA, S-adenosylmethionine:tRNA-ribosyltransferase-isomerase (queuine synthetase) (COG0809; EC 2.4.99.17): JANN_RS08700 (WP_011454839.1, 355 aa)
  7-aminomethyl-7-carbaguanosine(34) in tRNA + S-adenosyl-L-methionine = epoxyqueuosine(34) in tRNA + adenine + L-methionine + 2 H(+)
- QueG, Epoxyqueuosine reductase QueG (queuosine biosynthesis) (COG1600; EC 1.17.99.6): JANN_RS01395 (WP_050761449.1, 324 aa), JANN_RS09980 (WP_011455090.1, 399 aa), JANN_RS20130 (WP_011457088.1, 1069 aa)
  epoxyqueuosine(34) in tRNA + AH2 = queuosine(34) in tRNA + A + H2O
- SelU, tRNA 2-selenouridine synthase SelU, contains rhodanese domain (COG2603; EC 2.5.1.-): JANN_RS17635 (WP_011456597.1, 348 aa)
- SpoU, tRNA G18 (ribose-2'-O)-methylase SpoU (COG0566; EC 2.1.1.34): JANN_RS14200 (WP_011455922.1, 260 aa)
  guanosine(18) in tRNA + S-adenosyl-L-methionine = 2'-O-methylguanosine(18) in tRNA + S-adenosyl-L-homocysteine + H(+)
- TadA, tRNA(Arg) A34 adenosine deaminase TadA (COG0590; EC 3.5.4.33): JANN_RS06195 (WP_044006441.1, 149 aa)
  adenosine(34) in tRNA + H2O + H(+) = inosine(34) in tRNA + NH4(+)
- RluF, tRNA(Tyr)-35 pseudouridylate synthase RluF (COG1187): JANN_RS06190 (WP_011454341.1, 296 aa), JANN_RS08535 (WP_044006550.1, 178 aa)
- Tgt, Queuine/archaeosine tRNA-ribosyltransferase (COG0343; EC 2.4.2.29): JANN_RS12780 (WP_011455641.1, 376 aa)
  7-aminomethyl-7-carbaguanine + guanosine(34) in tRNA = 7-aminomethyl-7-carbaguanosine(34) in tRNA + guanine
- TilS, tRNA(Ile)-lysidine synthase TilS/MesJ or tRNA-C32 2-thiocytidine synthase TtcA (COG0037; EC 6.3.4.19;EC 2.8.1.-): JANN_RS04970 (WP_011454103.1, 422 aa)
  cytidine(34) in tRNA(Ile2) + L-lysine + ATP = lysidine(34) in tRNA(Ile2) + AMP + diphosphate + H(+)
- Trm4, tRNA-C34 or C48 C5-methylase Trm4/Trm9 (COG0144; EC:2.1.1.229;EC 2.1.1.-): JANN_RS10065 (WP_011455105.1, 387 aa), JANN_RS20520 (WP_011457153.1, 410 aa)
  5-(carboxymethyl)uridine(34) in tRNA + S-adenosyl-L-methionine = 5-(2-methoxy-2-oxoethyl)uridine(34) in tRNA + S-adenosyl-L-homocysteine
- Trm7, tRNA-C32/G34 (ribose-2'-O)-methylase Trm7 (COG0293; EC 2.1.1.205): JANN_RS10055 (WP_011455103.1, 237 aa)
  cytidine(32)/guanosine(34) in tRNA + 2 S-adenosyl-L-methionine = 2'-O-methylcytidine(32)/2'-O-methylguanosine(34) in tRNA + 2 S-adenosyl-L-homocysteine + 2 H(+)
- TrmA, tRNA/tmRNA/rRNA uracil-C5-methylase, TrmA/RlmC/RlmD family (COG2265; EC 2.1.1.35;EC 2.1.1.189;EC 2.1.1.190): JANN_RS00430 (WP_044006179.1, 411 aa)
  uridine(54) in tRNA + S-adenosyl-L-methionine = 5-methyluridine(54) in tRNA + S-adenosyl-L-homocysteine + H(+); uridine(747) in 23S rRNA + S-adenosyl-L-methionine = 5-methyluridine(747) in 23S rRNA + S-adenosyl-L-homocysteine + H(+); uridine(1939) in 23S rRNA + S-adenosyl-L-methionine = 5-methyluridine(1939) in 23S rRNA + S-adenosyl-L-homocysteine + H(+)
- TrmFO, Folate-dependent tRNA-U54 methylase TrmFO/GidA (COG1206; EC 2.1.1.74): JANN_RS12640 (WP_011455619.1, 458 aa)
  (1) uridine(54) in tRNA + (6R)-5,10-methylene-5,6,7,8-tetrahydrofolate + NADH + H(+) = 5-methyluridine(54) in tRNA + (6S)-5,6,7,8-tetrahydrofolate + NAD(+). (2) uridine(54) in tRNA + (6R)-5,10-methylene-5,6,7,8-tetrahydrofolate + NADPH + H(+) = 5-methyluridine(54) in tRNA + (6S)-5,6,7,8-tetrahydrofolate + NADP(+)
- TrmJ, tRNA-C32,U32 (ribose-2'-O)-methylase TrmJ or a related methyltransferase (COG0565; EC 2.1.1.200): JANN_RS12315 (WP_011455554.1, 258 aa)
  (1) cytidine(32) in tRNA + S-adenosyl-L-methionine = 2'-O-methylcytidine(32) in tRNA + S-adenosyl-L-homocysteine + H(+). (2) uridine(32) in tRNA + S-adenosyl-L-methionine = 2'-O-methyluridine(32) in tRNA + S-adenosyl-L-homocysteine + H(+)
- Dcm, tRNA-C38 C5-methylase DNMT2/TRDMT1 (COG0270; EC 2.1.1.204): JANN_RS14490 (WP_011455979.1, 502 aa), JANN_RS14645 (WP_011456010.1, 373 aa)
  cytidine(38) in tRNA + S-adenosyl-L-methionine = 5-methylcytidine(38) in tRNA + S-adenosyl-L-homocysteine + H(+)
- CmoM, tRNA-U34 5-carboxymethoxyuridine methylase CmoM (COG2227; EC:2.1.1.-): JANN_RS00790 (WP_254656286.1, 228 aa), JANN_RS01515 (WP_011453424.1, 254 aa), JANN_RS02555 (WP_011453629.1, 197 aa), JANN_RS05295 (WP_011454167.1, 253 aa), JANN_RS16920 (WP_011456458.1, 341 aa), JANN_RS18790 (WP_254656270.1, 198 aa)
- TapT, tRNA-U47 aminocarboxypropyltransferase TapT (COG1187; EC:2.5.1.25): JANN_RS06190 (WP_011454341.1, 296 aa), JANN_RS08535 (WP_044006550.1, 178 aa)
  a uridine in tRNA + S-adenosyl-L-methionine = a 3-[(3S)-3-amino-3-carboxypropyl]uridine in tRNA + S-methyl-5'-thioadenosine + H(+)
- TrmL, tRNA(Leu) C34 or U34 (ribose-2'-O)-methylase TrmL, contains SPOUT domain (COG0219; EC 2.1.1.207): JANN_RS18290 (WP_011456727.1, 166 aa)
  (1) cytidine(34) in tRNA + S-adenosyl-L-methionine = 2'-O-methylcytidine(34) in tRNA + S-adenosyl-L-homocysteine + H(+). (2) 5-carboxymethylaminomethyluridine(34) in tRNA(Leu) + S-adenosyl-L-methionine = 5-carboxymethylaminomethyl-2'-O-methyluridine(34) in tRNA(Leu) + S-adenosyl-L-homocysteine + H(+)
- TrmN6, tRNA1(Val) A37 N6-methylase TrmN6 (COG4123; EC 2.1.1.223): JANN_RS02490 (WP_050761454.1, 226 aa), JANN_RS18205 (WP_011456711.1, 237 aa)
  adenosine(37) in tRNA1(Val) + S-adenosyl-L-methionine = N(6)-methyladenosine(37) in tRNA1(Val) + S-adenosyl-L-homocysteine + H(+)
- Trm14, tRNA-G6 N2-methylase Trm14 (COG0116; EC 2.1.1.256): JANN_RS00100 (WP_011453144.1, 370 aa)
  guanosine(6) in tRNA + S-adenosyl-L-methionine = N(2)-methylguanosine(6) in tRNA + S-adenosyl-L-homocysteine + H(+)
- TruA, tRNA-U38,U39,U40 pseudouridine synthase TruA (COG0101; EC 5.4.99.12): JANN_RS17545 (WP_011456581.1, 261 aa)
  uridine(38/39/40) in tRNA = pseudouridine(38/39/40) in tRNA
- TruB, tRNA-U55 pseudouridine synthase TruB (COG0130; EC 5.4.99.25): JANN_RS20490 (WP_011457147.1, 301 aa)
  uridine(55) in tRNA = pseudouridine(55) in tRNA
Not found in this genome: MiaE (COG4445), TcdA (COG1179), Bud32 (COG3642), Pcc1 (COG2892), Trm11 (COG1041), QueC (COG0603), QueD (COG0720), QueE (COG0602), QueFC (COG0780), CCA1 (COG1746), Cgi121 (COG1617), Gcd14 (COG2519), Pus10 (COG1258), SEN2 (COG1676), Tan1 (COG1818), Thg1 (COG4021), TiaS (COG1571), TmcA (COG1444), TmcAL (COG1323), Trl1 (COG5324), Trm5 (COG2520), CmoB (COG0500), TrmK (COG2384), TrmO (COG1720), TrmR (COG4122), TrmY (COG1901), Trm1 (COG1867), Trm10 (COG2419), TruD (COG0585), Tyw1 (COG0731), Tyw3 (COG1590),  (COG2117)
